Carbon fixation in photosynthetic organisms - Babesia duncani
KEGG pathway bdw00710
Organism: Babesia duncani (Eukaryotes > Protists > Alveolates > Apicomplexans)
The steps and any description are KEGG's general ones. This genome's genes are matched to them by orthology.
Only part of this genome's gene assignments is listed here.
Class: Metabolism > Energy metabolism

Reactions:
- D-Glyceraldehyde 3-phosphate + Glycerone phosphate => D-Fructose 1,6-bisphosphate. D-Fructose 1,6-bisphosphate <=> Glycerone phosphate + D-Glyceraldehyde 3-phosphate (R01068, EC 4.1.2.13). Catalysed by fructose-bisphosphate aldolase, class I: BdWA1_000083 (94334381).
- D-Erythrose 4-phosphate + Glycerone phosphate => Sedoheptulose 1,7-bisphosphate. Sedoheptulose 1,7-bisphosphate <=> Glycerone phosphate + D-Erythrose 4-phosphate (R01829, EC 4.1.2.13). Catalysed by fructose-bisphosphate aldolase, class I: BdWA1_000083.
